Organism: Ensifer adhaerens Casida A, genome GCF_000697965.2 (Alphaproteobacteria); 1 of 7 orthologous groups of one pathway present.

- DotG, Type IVB secretion/DNA transfer system protein DotG/IcmE, contains pentapeptide repeats (COG1357): FA04_RS23930 (WP_034798066.1, 230 aa), FA04_RS31920 (WP_034796525.1, 206 aa)
Not found in this genome: DotC (COG6034), DotD (COG6035), DotE (COG6036), DotF (COG6037), DotH (COG6038), DotN (COG6039)

Pathway or system: Type IVB secretion/DNA transfer system.
